Thiamine diphosphate biosynthesis in Wigglesworthia glossinidia endosymbiont of Glossina morsitans morsitans (Yale colony)

Class: Cofactor biosynthesis. Proteins placed by automatic annotation (unreviewed entries).

Sub-pathway: thiamine phosphate from 4-amino-2-methyl-5-diphosphomethylpyrimidine and 4-methyl-5-(2-phosphoethyl)-thiazole
Step 1 of 1: thiamine phosphate synthase (EC 2.5.1.3). Genes: thiE (WIGMOR_0249, H6Q4N1)
  2-[(2R,5Z)-2-carboxy-4-methylthiazol-5(2H)-ylidene]ethyl phosphate + 4-amino-2-methyl-5-(diphosphooxymethyl)pyrimidine + 2 H(+) = thiamine phosphate + CO2 + diphosphate [RHEA:47844]
  2-(2-carboxy-4-methylthiazol-5-yl)ethyl phosphate + 4-amino-2-methyl-5-(diphosphooxymethyl)pyrimidine + 2 H(+) = thiamine phosphate + CO2 + diphosphate [RHEA:47848]
  4-methyl-5-(2-phosphooxyethyl)-thiazole + 4-amino-2-methyl-5-(diphosphooxymethyl)pyrimidine + H(+) = thiamine phosphate + diphosphate [RHEA:22328]

Sub-pathway: thiamine diphosphate from thiamine phosphate
Step 1 of 1: thiamine-phosphate kinase (EC 2.7.4.16). Genes: thiL (WIGMOR_0293, H6Q5T5)
  thiamine phosphate + ATP = thiamine diphosphate + ADP [RHEA:15913]

Not placed at a step:
Member: phosphomethylpyrimidine synthase (EC 4.1.99.17). Genes: thiC (WIGMOR_0248, H6Q4N0)
  5-amino-1-(5-phospho-beta-D-ribosyl)imidazole + S-adenosyl-L-methionine = 4-amino-2-methyl-5-(phosphooxymethyl)pyrimidine + CO + 5'-deoxyadenosine + formate + L-methionine + 3 H(+) [RHEA:24840]
Member: thiazole synthase (EC 2.8.1.10). Genes: thiG (WIGMOR_0252, H6Q4N3)
  [ThiS sulfur-carrier protein]-C-terminal-Gly-aminoethanethioate + 2-iminoacetate + 1-deoxy-D-xylulose 5-phosphate = [ThiS sulfur-carrier protein]-C-terminal Gly-Gly + 2-[(2R,5Z)-2-carboxy-4-methylthiazol-5(2H)-ylidene]ethyl phosphate + 2 H2O + H(+) [RHEA:26297]
Other members. Genes: thiD (WIGMOR_0452, H6Q4Z9)
